Spermidine biosynthesis in Streptococcus halitosis

Class: Amine and polyamine biosynthesis. Proteins placed by automatic annotation (unreviewed entries).

Sub-pathway: spermidine from putrescine
Step 1 of 1: spermidine synthase (EC 2.5.1.16). Genes: speE (DB729_005730, A0A426FYK7)
  S-adenosyl 3-(methylsulfanyl)propylamine + putrescine = S-methyl-5'-thioadenosine + spermidine + H(+) [RHEA:12721]
